Organism: Chromohalobacter beijerinckii. Proteins placed by automatic annotation (unreviewed entries).

Sub-pathway: (S)-malate from isocitrate
Step 2 of 2: malate synthase (EC 2.3.3.9). Genes: glcB (BTW10_07055, A0A1Q8TE81)
  glyoxylate + acetyl-CoA + H2O = (S)-malate + CoA + H(+) [RHEA:18181]

Pathway: glyoxylate cycle (carbohydrate metabolism) in Chromohalobacter beijerinckii.
